Fructose and mannose metabolism - Xanthomonas axonopodis Xac29-1
KEGG pathway xao00051
Organism: Xanthomonas axonopodis Xac29-1 (Prokaryotes > Bacteria > other Gammaproteobacteria > Xanthomonas)
Derived from the reference map by orthology, which does not show that the pathway is active here.
Only part of this genome's gene assignments is listed here.
Class: Metabolism > Carbohydrate metabolism

GDP-Man biosynthesis, Fru-6P => GDP-Man (module M01000, complete in this genome)
1) D-Fructose 6-phosphate <=> D-Mannose 6-phosphate. D-Mannose 6-phosphate <=> D-Fructose 6-phosphate (R00772, EC 5.3.1.8). Catalysed by mannose-1-phosphate guanylyltransferase / mannose-6-phosphate isomerase: XAC29_18225.
2) D-Mannose 6-phosphate <=> D-Mannose 1-phosphate (R01818, EC 5.4.2.8). Catalysed by phosphomannomutase / phosphoglucomutase: XAC29_18220, XAC29_19845.
3) D-Mannose 1-phosphate => GDP-mannose. GTP + D-Mannose 1-phosphate <=> Diphosphate + GDP-mannose (R00885, EC 2.7.7.13). Catalysed by mannose-1-phosphate guanylyltransferase / mannose-6-phosphate isomerase: XAC29_18225.

Further reactions
- D-Fructose => D-Fructose 6-phosphate. ATP + D-Fructose <=> ADP + D-Fructose 6-phosphate (R00760, EC 2.7.1.4). Catalysed by fructokinase: XAC29_07855.
- D-Fructose 6-phosphate => D-Fructose 1,6-bisphosphate. ATP + D-Fructose 6-phosphate <=> ADP + D-Fructose 1,6-bisphosphate (R00756, EC 2.7.1.11). Catalysed by ATP-dependent phosphofructokinase / diphosphate-dependent phosphofructokinase: XAC29_17505.
- D-Fructose 1,6-bisphosphate => D-Fructose 6-phosphate. D-Fructose 1,6-bisphosphate + H2O <=> D-Fructose 6-phosphate + Orthophosphate (R00762, EC 3.1.3.11). Catalysed by fructose-1,6-bisphosphatase I: XAC29_00620.
- D-Fructose 6-phosphate <=> D-Fructose 1,6-bisphosphate. Diphosphate + D-Fructose 6-phosphate <=> Orthophosphate + D-Fructose 1,6-bisphosphate (R00764, EC 2.7.1.90). Catalysed by ATP-dependent phosphofructokinase / diphosphate-dependent phosphofructokinase: XAC29_17505.
- D-Fructose 1,6-bisphosphate <=> D-Glyceraldehyde 3-phosphate. D-Fructose 1,6-bisphosphate <=> Glycerone phosphate + D-Glyceraldehyde 3-phosphate (R01068, EC 4.1.2.13). Catalysed by fructose-bisphosphate aldolase, class I: XAC29_17040.
- D-Glyceraldehyde 3-phosphate <=> Glycerone phosphate (R01015, EC 5.3.1.1). Catalysed by triosephosphate isomerase (TIM): tpiA (XAC29_13795).
- D-Fructose 1-phosphate <=> Glycerone phosphate + D-Glyceraldehyde (R02568, EC 4.1.2.13). Catalysed by fructose-bisphosphate aldolase, class I: XAC29_17040.
- D-Fructose 1-phosphate => D-Fructose 1,6-bisphosphate. ATP + D-Fructose 1-phosphate <=> ADP + D-Fructose 1,6-bisphosphate (R13203, EC 2.7.1.56). Catalysed by 1-phosphofructokinase: XAC29_12705.
- D-Fructose => D-Fructose 1-phosphate. Protein N(pi)-phospho-L-histidine + D-Fructose <=> Protein histidine + D-Fructose 1-phosphate (R03232, EC 2.7.1.202). Catalysed by fructose PTS system EIIBC or EIIC component: XAC29_12710.
- D-Mannose => D-Mannose 6-phosphate. Protein N(pi)-phospho-L-histidine + D-Mannose <=> Protein histidine + D-Mannose 6-phosphate (R02630, EC 2.7.1.191). Catalysed by mannose PTS system EIIA component: XAC29_15135.
- 1,4-beta-D-Mannan => D-Mannose. 1,4-beta-D-Mannan + (n-1) H2O <=> n D-Mannose (R01332, EC 3.2.1.78). Catalysed by mannan endo-1,4-beta-mannosidase: XAC29_09020.
- 2,4-Diketo-3-deoxy-L-fuconate => (S)-Lactate. 2,4-Diketo-3-deoxy-L-fuconate + H2O <=> (S)-Lactate + Pyruvate (R10691, EC 3.7.1.26). Catalysed by 2,4-didehydro-3-deoxy-L-rhamnonate hydrolase: XAC29_21090.
- alpha-D-Glucose <=> D-Fructose (R00878, EC 5.3.1.5). Catalysed by xylose isomerase: XAC29_08935, XAC29_21310.
- L-Fuculose 1-phosphate => (S)-Lactaldehyde + Glycerone phosphate. L-Fuculose 1-phosphate <=> Glycerone phosphate + (S)-Lactaldehyde (R02262, EC 4.1.2.17). Catalysed by L-fuculose-phosphate aldolase: XAC29_21405.
- D-Allose 6-phosphate <=> D-Allulose 6-phosphate (R09030, EC 5.3.1.6). Catalysed by ribose 5-phosphate isomerase B: XAC29_00870.
- L-Fucose => L-Fucono-1,5-lactone. L-Fucose + NAD+ <=> L-Fucono-1,5-lactone + NADH + H+ (R08926, EC 1.1.1.122). Catalysed by D-threo-aldose 1-dehydrogenase: XAC29_00815, XAC29_21075.
- L-Fucono-1,5-lactone => L-Fuconate. L-Fucono-1,5-lactone + H2O <=> L-Fuconate (R10689, EC 3.1.1.120). Catalysed by L-fucono-1,5-lactonase: XAC29_21080.
- L-Fuconate => 2-Dehydro-3-deoxy-L-fuconate. L-Fuconate <=> 2-Dehydro-3-deoxy-L-fuconate + H2O (R03688, EC 4.2.1.68). Catalysed by L-fuconate dehydratase: XAC29_21095.
- 2-Dehydro-3-deoxy-L-fuconate => 2,4-Diketo-3-deoxy-L-fuconate. 2-Dehydro-3-deoxy-L-fuconate + NAD+ <=> 2,4-Diketo-3-deoxy-L-fuconate + NADH + H+ (R10690, EC 1.1.1.434). Catalysed by 2-dehydro-3-deoxy-L-fuconate 4-dehydrogenase: XAC29_21085.

Modules complete in this genome
- GDP-Man biosynthesis, Fru-6P => GDP-Man (M01000)
